Phenylalanine, tyrosine and tryptophan biosynthesis - Vibrio metoecus
KEGG pathway vmt00400
Organism: Vibrio metoecus (Prokaryotes > Bacteria > other Gammaproteobacteria > Vibrio)
The steps and any description are KEGG's general ones. This genome's genes are matched to them by orthology.
Class: Metabolism > Amino acid metabolism

## Shikimate pathway, phosphoenolpyruvate + erythrose-4P => chorismate (module M00022, complete in this genome)
Step 1: Phosphoenolpyruvate + D-Erythrose 4-phosphate => 2-Dehydro-3-deoxy-D-arabino-heptonate 7-phosphate. Phosphoenolpyruvate + D-Erythrose 4-phosphate + H2O <=> 2-Dehydro-3-deoxy-D-arabino-heptonate 7-phosphate + Orthophosphate (R01826, EC 2.5.1.54). Catalysed by 3-deoxy-7-phosphoheptulonate synthase: QYQ96_06630, QYQ96_10405, aroG (QYQ96_17400).
Step 2: 2-Dehydro-3-deoxy-D-arabino-heptonate 7-phosphate => 3-Dehydroquinate. 2-Dehydro-3-deoxy-D-arabino-heptonate 7-phosphate <=> 3-Dehydroquinate + Orthophosphate (R03083, EC 4.2.3.4). Catalysed by 3-dehydroquinate synthase: aroB (QYQ96_01325).
Step 3: 3-Dehydroquinate <=> 3-Dehydroshikimate. 3-Dehydroquinate <=> 3-Dehydroshikimate + H2O (R03084, EC 4.2.1.10). Catalysed by 3-dehydroquinate dehydratase II: aroQ (QYQ96_12415).
Step 4: 3-Dehydroshikimate <=> Shikimate. Shikimate + NADP+ <=> 3-Dehydroshikimate + NADPH + H+ (R02413, EC 1.1.1.25). Catalysed by shikimate dehydrogenase: aroE (QYQ96_00215).
Step 5: Shikimate => Shikimate 3-phosphate. ATP + Shikimate <=> ADP + Shikimate 3-phosphate (R02412, EC 2.7.1.71). Catalysed by shikimate kinase: aroK (QYQ96_01320).
Step 6: Shikimate 3-phosphate <=> 5-O-(1-Carboxyvinyl)-3-phosphoshikimate. Phosphoenolpyruvate + Shikimate 3-phosphate <=> Orthophosphate + 5-O-(1-Carboxyvinyl)-3-phosphoshikimate (R03460, EC 2.5.1.19). Catalysed by 3-phosphoshikimate 1-carboxyvinyltransferase: aroA (QYQ96_05565).
Step 7: 5-O-(1-Carboxyvinyl)-3-phosphoshikimate => Chorismate. 5-O-(1-Carboxyvinyl)-3-phosphoshikimate <=> Chorismate + Orthophosphate (R01714, EC 4.2.3.5). Catalysed by chorismate synthase: aroC (QYQ96_03870).

## Tryptophan biosynthesis, chorismate => tryptophan (module M00023, complete in this genome)
Step 1: Chorismate => Anthranilate. Chorismate + Ammonia <=> Anthranilate + Pyruvate + H2O (R00985, EC 4.1.3.27). Catalysed by anthranilate synthase component I: QYQ96_08035; anthranilate synthase component II: QYQ96_08040. Alternatively: Chorismate + L-Glutamine <=> Anthranilate + Pyruvate + L-Glutamate (R00986, EC 4.1.3.27). Catalysed by anthranilate synthase component I: QYQ96_08035; anthranilate synthase component II: QYQ96_08040.
Step 2: Anthranilate <=> N-(5-Phospho-D-ribosyl)anthranilate. N-(5-Phospho-D-ribosyl)anthranilate + Diphosphate <=> Anthranilate + 5-Phospho-alpha-D-ribose 1-diphosphate (R01073, EC 2.4.2.18). Catalysed by anthranilate phosphoribosyltransferase: trpD (QYQ96_08045).
Step 3: N-(5-Phospho-D-ribosyl)anthranilate <=> 1-(2-Carboxyphenylamino)-1-deoxy-D-ribulose 5-phosphate (R03509, EC 5.3.1.24). Catalysed by indole-3-glycerol phosphate synthase / phosphoribosylanthranilate isomerase: trpCF (QYQ96_08050).
Step 4: 1-(2-Carboxyphenylamino)-1-deoxy-D-ribulose 5-phosphate <=> Indoleglycerol phosphate. 1-(2-Carboxyphenylamino)-1-deoxy-D-ribulose 5-phosphate <=> Indoleglycerol phosphate + CO2 + H2O (R03508, EC 4.1.1.48). Catalysed by indole-3-glycerol phosphate synthase / phosphoribosylanthranilate isomerase: trpCF.
Step 5: Indoleglycerol phosphate <=> L-Tryptophan. L-Serine + Indoleglycerol phosphate <=> L-Tryptophan + D-Glyceraldehyde 3-phosphate + H2O (R02722, EC 4.2.1.20). Catalysed by tryptophan synthase alpha chain: trpA (QYQ96_08060); tryptophan synthase beta chain: trpB (QYQ96_08055).

## Phenylalanine biosynthesis, chorismate => phenylpyruvate => phenylalanine (module M00024, complete in this genome)
Step 1: Chorismate <=> Prephenate (R01715, EC 5.4.99.5). Catalysed by chorismate mutase / prephenate dehydratase: pheA (QYQ96_10360); chorismate mutase / prephenate dehydrogenase: tyrA (QYQ96_10400).
Step 2: Prephenate => Phenylpyruvate. Prephenate <=> Phenylpyruvate + H2O + CO2 (R01373, EC 4.2.1.51). Catalysed by chorismate mutase / prephenate dehydratase: pheA.
Step 3: Phenylpyruvate <=> L-Phenylalanine. L-Phenylalanine + 2-Oxoglutarate <=> Phenylpyruvate + L-Glutamate (R00694, EC 2.6.1.1, 2.6.1.57, 2.6.1.9). Catalysed by aspartate aminotransferase: QYQ96_14660; histidinol-phosphate aminotransferase: hisC (QYQ96_08235); aromatic-amino-acid transaminase: QYQ96_07430.

## Tyrosine biosynthesis, chorismate => HPP => tyrosine (module M00025, complete in this genome)
Step 1: Chorismate <=> Prephenate. Reaction R01715 (pheA, tyrA), as in step 1 of module M00024.
Step 2: Prephenate <=> 3-(4-Hydroxyphenyl)pyruvate. Prephenate + NAD+ <=> 3-(4-Hydroxyphenyl)pyruvate + CO2 + NADH + H+ (R01728, EC 1.3.1.12). Catalysed by chorismate mutase / prephenate dehydrogenase: tyrA.
Step 3: 3-(4-Hydroxyphenyl)pyruvate <=> L-Tyrosine. L-Tyrosine + 2-Oxoglutarate <=> 3-(4-Hydroxyphenyl)pyruvate + L-Glutamate (R00734, EC 2.6.1.1, 2.6.1.57, 2.6.1.9). Catalysed by aspartate aminotransferase: QYQ96_14660; histidinol-phosphate aminotransferase: hisC; aromatic-amino-acid transaminase: QYQ96_07430.

## Further reactions
- Prephenate => L-Arogenate. Oxaloacetate + L-Arogenate <=> L-Aspartate + Prephenate (R01731, EC 2.6.1.57). Catalysed by aromatic-amino-acid transaminase: QYQ96_07430.
- L-Arogenate => L-Phenylalanine. L-Arogenate <=> L-Phenylalanine + H2O + CO2 (R00691, EC 4.2.1.51). Catalysed by chorismate mutase / prephenate dehydratase: pheA.
- Indoleglycerol phosphate <=> Indole. Indoleglycerol phosphate <=> Indole + D-Glyceraldehyde 3-phosphate (R02340, EC 4.2.1.20). Catalysed by tryptophan synthase alpha chain: trpA; tryptophan synthase beta chain: trpB.
- Indole => L-Tryptophan. L-Serine + Indole <=> L-Tryptophan + H2O (R00674, EC 4.2.1.20). Catalysed by tryptophan synthase alpha chain: trpA; tryptophan synthase beta chain: trpB.
- L-Phenylalanine => L-Tyrosine. Tetrahydrobiopterin + L-Phenylalanine + Oxygen <=> Dihydrobiopterin + L-Tyrosine + H2O (R01795, EC 1.14.16.1). Catalysed by phenylalanine-4-hydroxylase: phhA (QYQ96_16510).

## Modules complete in this genome
- Shikimate pathway, phosphoenolpyruvate + erythrose-4P => chorismate (M00022)
- Tryptophan biosynthesis, chorismate => tryptophan (M00023)
- Phenylalanine biosynthesis, chorismate => phenylpyruvate => phenylalanine (M00024)
- Tyrosine biosynthesis, chorismate => HPP => tyrosine (M00025)
